ecModel (Yeast-Species-GEMs, ec_Lachancea_fermentati_GEM): Purine metabolism
Organism: Lachancea fermentati
109 reactions and 50 genes.

reaction | equation | compartment | EC | gene rule | PMID
r_0142: adenosine kinase | adenosine + ATP -> ADP + AMP + H+ | cytoplasm | 2.7.1.20 | ADO1 [A0A1G4MIL0_LACFM] | -
r_0143: adenosine monophosphate deaminase | AMP + H+ + H2O -> ammonium + IMP | cytoplasm | 3.5.4.6 | AMD1 [A0A1G4MFY5_LACFM] | -
r_0570_REV: inosine monophosphate cyclohydrolase (reversible) | H2O + IMP -> phosphoribosyl-formamido-carboxamide | cytoplasm | 2.1.2.3, 3.5.4.10 | ADE16 [YLR028C] or ADE17 [A0A1G4MA55_LACFM] | -
r_0570: inosine monophosphate cyclohydrolase | phosphoribosyl-formamido-carboxamide -> H2O + IMP | cytoplasm | 2.1.2.3, 3.5.4.10 | ADE16 [YLR028C] or ADE17 [A0A1G4MA55_LACFM] | -
r_0077No1: 5'-nucleotidase (IMP) (No1) | H2O + IMP + 3.3347e-07 prot_A0A1G4MG38 -> inosine + phosphate | cytoplasm | - | ISN1 [A0A1G4MG38_LACFM] | -
r_0951No1: inosine phosphorylase (No1) | inosine + phosphate + 2.3343e-06 prot_A0A1G4M7T2 -> alpha-D-ribose 1-phosphate(2-) + hypoxanthine | cytoplasm | - | PNP1 [A0A1G4M7T2_LACFM] | -
arm_r_0907: phosphopentomutase (arm) | alpha-D-ribose 1-phosphate(2-) -> pmet_r_0907 | cytoplasm | - | PGM1 [A0A1G4ML24_LACFM] or PGM2 [YMR105C] or PRM15 [A0A1G4MHQ5_LACFM] | -
r_0907No1: phosphopentomutase (No1) | 1.7361 prot_A0A1G4ML24 + pmet_r_0907 -> ribose-5-phosphate | cytoplasm | - | PGM1 [A0A1G4ML24_LACFM] | -
r_0916: phosphoribosylpyrophosphate synthetase | ATP + ribose-5-phosphate -> AMP + H+ + PRPP | cytoplasm | 2.7.6.1 | (PRS1 [A0A1G4MD77_LACFM] and PRS2 [YER099C]) or (PRS1 [A0A1G4MD77_LACFM] and PRS3 [A0A1G4MKX0_LACFM]) or (PRS1 [A0A1G4MD77_LACFM] and PRS4 [A0A1G4M7S6_LACFM]) or (PRS2 [YER099C] and PRS5 [A0A1G4MH87_LACFM]) or (PRS4 [A0A1G4M7S6_LACFM] and PRS5 [A0A1G4MH87_LACFM]) | -
r_0139: adenine phosphoribosyltransferase | adenine + PRPP -> AMP + diphosphate | cytoplasm | 2.4.2.7 | APT1 [A0A1G4MFX7_LACFM] | -
r_0527: guanine phosphoribosyltransferase | guanine + PRPP -> diphosphate + GMP | cytoplasm | 2.4.2.8 | HPT1 [A0A1G4MG49_LACFM] | -
r_0528: guanylate kinase | ATP + GMP -> ADP + GDP | cytoplasm | 2.7.4.8 | GUK1 [A0A1G4MFU3_LACFM] | -
r_0529: guanylate kinase (GMP:dATP) | dATP + GMP -> dADP + GDP | cytoplasm | 2.7.4.8 | GUK1 [A0A1G4MFU3_LACFM] | -
r_0529_REV: guanylate kinase (GMP:dATP) (reversible) | dADP + GDP -> dATP + GMP | cytoplasm | 2.7.4.8 | GUK1 [A0A1G4MFU3_LACFM] | -
r_0796No1: nucleoside diphosphate kinase (No1) | ATP + dADP + 1.0522e-06 prot_A0A1G4MJ57 -> ADP + dATP | cytoplasm | - | YNK1 [A0A1G4MJ57_LACFM] | -
r_0562: hypoxanthine phosphoribosyltransferase (Hypoxanthine) | hypoxanthine + PRPP -> diphosphate + IMP | cytoplasm | 2.4.2.8 | HPT1 [A0A1G4MG49_LACFM] | -
r_0153No1: adenylosuccinate synthase (No1) | GTP + IMP + L-aspartate + 5.0505e-05 prot_A0A1G4MJ83 -> adenylo-succinate + GDP + 2 H+ + phosphate | cytoplasm | - | ADE12 [A0A1G4MJ83_LACFM] | -
r_0152No1: adenylosuccinate lyase (No1) | adenylo-succinate + 3.7037e-05 prot_A0A1G4M812 -> AMP + fumarate | cytoplasm | - | ADE13 [A0A1G4M812_LACFM] | -
r_0152_REVNo1: adenylosuccinate lyase (reversible) (No1) | AMP + fumarate + 9.5785e-05 prot_A0A1G4M812 -> adenylo-succinate | cytoplasm | - | ADE13 [A0A1G4M812_LACFM] | -
r_0565No1: IMP dehydrogenase (No1) | H2O + IMP + NAD + 0.00011292 prot_A0A1G4M6D9 -> H+ + NADH + xanthosine-5-phosphate | cytoplasm | - | - | -
r_0514: GMP synthase | ATP + H2O + L-glutamine + xanthosine-5-phosphate -> AMP + diphosphate + GMP + 2 H+ + L-glutamate | cytoplasm | 6.3.5.2 | GUA1 [A0A1G4MD43_LACFM] | -
r_0915No1: phosphoribosylpyrophosphate amidotransferase (No1) | H2O + L-glutamine + PRPP + 9.7982e-05 prot_A0A1G4MEC1 -> 5-phosphoribosylamine + diphosphate + L-glutamate | cytoplasm | - | ADE4 [A0A1G4MEC1_LACFM] | -
r_0914: phosphoribosylglycinamidine synthetase | 5-phosphoribosylamine + ATP + L-glycine -> 5-phospho-ribosyl-glycineamide + ADP + H+ + phosphate | cytoplasm | 6.3.3.1, 6.3.4.13 | ADE5,7 [A0A1G4MG92_LACFM] | -
r_0499: glycinamide ribotide transformylase | 10-formyl-THF + 5-phospho-ribosyl-glycineamide -> 5'-phosphoribosyl-N-formylglycineamide + H+ + THF | cytoplasm | 2.1.2.2 | ADE8 [A0A1G4MG11_LACFM] | -
r_0079: 5'-phosphoribosylformyl glycinamidine synthetase | 5'-phosphoribosyl-N-formylglycineamide + ATP + H2O + L-glutamine -> 5'-phosphoribosyl-N-formylglycineamidine + ADP + H+ + L-glutamate + phosphate | cytoplasm | 6.3.5.3 | ADE6 [A0A1G4MD69_LACFM] | -
r_0855: phopshoribosylaminoimidazole synthetase | 5'-phosphoribosyl-N-formylglycineamidine + ATP -> 5'-phosphoribosyl-5-aminoimidazole + ADP + 2 H+ + phosphate | cytoplasm | 6.3.3.1, 6.3.4.13 | ADE5,7 [A0A1G4MG92_LACFM] | -
r_0911No1: phosphoribosylaminoimidazole-carboxylase (No1) | 5'-phosphoribosyl-5-aminoimidazole + ATP + CO2 + H2O + 6.9444e-06 prot_A0A1G4MEW3 -> ADP + H+ + phosphate + phosphoribosyl-carboxy-aminoimidazole | cytoplasm | - | ADE2 [A0A1G4MEW3_LACFM] | -
r_0908: phosphoribosyl amino imidazolesuccinocarbozamide synthetase | ATP + L-aspartate + phosphoribosyl-carboxy-aminoimidazole -> 5'-phosphoribosyl-4-(N-succinocarboxamide)-5-aminoimidazole + ADP + H+ + phosphate | cytoplasm | 6.3.2.6 | ADE1 [A0A1G4M8T6_LACFM] | -
r_0151No1: adenylosuccinate lyase (AICAR) (No1) | 5'-phosphoribosyl-4-(N-succinocarboxamide)-5-aminoimidazole + 3.7037e-05 prot_A0A1G4M812 -> AICAR + fumarate | cytoplasm | - | ADE13 [A0A1G4M812_LACFM] | -
r_0912: phosphoribosylaminoimidazolecarboxamide formyltransferase | 10-formyl-THF + AICAR -> phosphoribosyl-formamido-carboxamide + THF | cytoplasm | 2.1.2.3, 3.5.4.10 | ADE16 [YLR028C] or ADE17 [A0A1G4MA55_LACFM] | -
r_0912_REV: phosphoribosylaminoimidazolecarboxamide formyltransferase (reversible) | phosphoribosyl-formamido-carboxamide + THF -> 10-formyl-THF + AICAR | cytoplasm | 2.1.2.3, 3.5.4.10 | ADE16 [YLR028C] or ADE17 [A0A1G4MA55_LACFM] | -
arm_r_0907_REV: phosphopentomutase (reversible) (arm) | ribose-5-phosphate -> pmet_r_0907_REV | cytoplasm | - | PGM1 [A0A1G4ML24_LACFM] or PGM2 [YMR105C] or PRM15 [A0A1G4MHQ5_LACFM] | -
r_0907_REVNo1: phosphopentomutase (reversible) (No1) | 1.7361 prot_A0A1G4ML24 + pmet_r_0907_REV -> alpha-D-ribose 1-phosphate(2-) | cytoplasm | - | PGM1 [A0A1G4ML24_LACFM] | -
r_0949_REVNo1: guanosine phosphorylase (reversible) (No1) | alpha-D-ribose 1-phosphate(2-) + guanine + 1.7581e-06 prot_A0A1G4M7T2 -> guanosine + phosphate | cytoplasm | - | PNP1 [A0A1G4M7T2_LACFM] | -
r_0949No1: guanosine phosphorylase (No1) | guanosine + phosphate + 4.7081e-06 prot_A0A1G4M7T2 -> alpha-D-ribose 1-phosphate(2-) + guanine | cytoplasm | - | PNP1 [A0A1G4M7T2_LACFM] | -
r_0951_REVNo1: inosine phosphorylase (reversible) (No1) | alpha-D-ribose 1-phosphate(2-) + hypoxanthine + 2.1872e-06 prot_A0A1G4M7T2 -> inosine + phosphate | cytoplasm | - | PNP1 [A0A1G4M7T2_LACFM] | -
r_0526: guanine deaminase | guanine + H+ + H2O -> 9H-xanthine + ammonium | cytoplasm | 3.5.4.3 | GUD1 [YDL238C] | -
r_0907_REVNo2: phosphopentomutase (reversible) (No2) | 1.7361 prot_A0A1G4MHQ5 + pmet_r_0907_REV -> alpha-D-ribose 1-phosphate(2-) | cytoplasm | - | PRM15 [A0A1G4MHQ5_LACFM] | -
r_0907No2: phosphopentomutase (No2) | pmet_r_0907 + 1.7361 prot_A0A1G4MHQ5 -> ribose-5-phosphate | cytoplasm | - | PRM15 [A0A1G4MHQ5_LACFM] | -
r_0147: adenylate cyclase | ATP -> 3',5'-cyclic AMP + diphosphate | cytoplasm | 4.6.1.1 | CYR1 [A0A1G4M7A5_LACFM] | -
arm_r_0033: 3',5'-cyclic-nucleotide phosphodiesterase (arm) | 3',5'-cyclic AMP + H2O -> pmet_r_0033 | cytoplasm | - | PDE1 [A0A1G4MGC0_LACFM] or PDE2 [A0A1G4MC70_LACFM] | -
r_0033No1: 3',5'-cyclic-nucleotide phosphodiesterase (No1) | pmet_r_0033 + 1.3228e-05 prot_A0A1G4MGC0 -> AMP + H+ | cytoplasm | - | PDE1 [A0A1G4MGC0_LACFM] | -
r_0033No2: 3',5'-cyclic-nucleotide phosphodiesterase (No2) | pmet_r_0033 + 1.3228e-05 prot_A0A1G4MC70 -> AMP + H+ | cytoplasm | - | PDE2 [A0A1G4MC70_LACFM] | -
r_0222: ATP adenylyltransferase | ADP + ATP + H+ -> P(1),P(4)-bis(5'-adenosyl) tetraphosphate + phosphate | cytoplasm | 2.7.7.5, 2.7.7.53 | APA2 [A0A1G4MGF4_LACFM] | -
r_0223: ATP adenylyltransferase | ADP + GTP + H+ -> P1-(5'-adenosyl),P4-(5'-guanosyl) tetraphosphate + phosphate | cytoplasm | 2.7.7.5, 2.7.7.53 | APA1 [YCL050C] | -
r_0224: ATP adenylyltransferase | GDP + GTP + H+ -> P(1),P(4)-bis(5'-guanosyl) tetraphosphate + phosphate | cytoplasm | 2.7.7.5, 2.7.7.53 | APA1 [YCL050C] | -
r_0227: ATPase, cytosolic | ATP [cytoplasm] + H2O [cytoplasm] -> ADP [cytoplasm] + H+ [extracellular] + phosphate [cytoplasm] | several | 3.6.1.5, 3.6.3.6 | YND1 [A0A1G4MIA2_LACFM] | -
r_0788: nucleoside diphosphatase | ADP + H2O -> AMP + H+ + phosphate | cytoplasm | 3.6.1.5 | YND1 [A0A1G4MIA2_LACFM] | -
r_0789: nucleoside diphosphatase | GDP + H2O -> GMP + H+ + phosphate | cytoplasm | 3.6.1.5 | YND1 [A0A1G4MIA2_LACFM] | -
r_0790: nucleoside diphosphatase | H2O + UDP -> H+ + phosphate + UMP | cytoplasm | 3.6.1.5 | YND1 [A0A1G4MIA2_LACFM] | -
r_0804: nucleoside triphosphatase | GTP + H2O -> GDP + H+ + phosphate | cytoplasm | 3.6.1.5 | FUN12 [A0A1G4MBW4_LACFM] or DNM1 [A0A1G4M6U8_LACFM] or YND1 [A0A1G4MIA2_LACFM] | -
r_1026: sulfate adenylyltransferase (ADP) | ADP + H+ + sulphate -> 5'-adenylyl sulfate + phosphate | cytoplasm | 2.7.7.5, 2.7.7.53 | APA1 [YCL050C] | -
r_0154No1: adenylyl-sulfate kinase (No1) | 5'-adenylyl sulfate + ATP + 6.3131e-05 prot_A0A1G4MKQ4 -> 3'-phospho-5'-adenylyl sulfate + ADP + H+ | cytoplasm | - | MET14 [A0A1G4MKQ4_LACFM] | -
r_1076: ureidoglycolate hydrolase | 2 H+ + H2O + ureidoglycolic acid -> 2 ammonium + CO2 + glyoxylate | cytoplasm | 4.3.2.3 | DAL3 [A0A1G4MIE1_LACFM] or A0A1G4MEP6_LACFM | -
r_0034No1: 3',5'-cyclic-nucleotide phosphodiesterase (No1) | 3',5'-cyclic dAMP + H2O + 1.3228e-05 prot_A0A1G4MC70 -> dAMP + H+ | cytoplasm | - | PDE2 [A0A1G4MC70_LACFM] | -
r_0035No1: 3',5'-cyclic-nucleotide phosphodiesterase (No1) | 3',5'-cyclic IMP + H2O + 1.3228e-05 prot_A0A1G4MC70 -> H+ + IMP | cytoplasm | - | PDE2 [A0A1G4MC70_LACFM] | -
r_0036No1: 3',5'-cyclic-nucleotide phosphodiesterase (No1) | 3',5'-cyclic GMP + H2O + 1.3228e-05 prot_A0A1G4MC70 -> GMP + H+ | cytoplasm | - | PDE2 [A0A1G4MC70_LACFM] | -
r_0037No1: 3',5'-cyclic-nucleotide phosphodiesterase (No1) | 3',5'-cyclic CMP + H2O + 1.3228e-05 prot_A0A1G4MC70 -> CMP + H+ | cytoplasm | - | PDE2 [A0A1G4MC70_LACFM] | -
r_0138No1: adenine deaminase (No1) | adenine + H+ + H2O + 5.0505e-05 prot_A0A1G4MJV1 -> ammonium + hypoxanthine | cytoplasm | - | AAH1 [A0A1G4MJV1_LACFM] | -
r_0140No1: adenosine deaminase (No1) | adenosine + H+ + H2O + 5.0505e-05 prot_A0A1G4MJV1 -> ammonium + inosine | cytoplasm | - | AAH1 [A0A1G4MJV1_LACFM] | -
arm_r_0148: adenylate kinase (arm) | AMP + ATP -> pmet_r_0148 | cytoplasm | - | FAP7 [A0A1G4M7N3_LACFM] or ADK1 [A0A1G4MJL6_LACFM] | -
r_0148No1: adenylate kinase (No1) | pmet_r_0148 + 5.5556e-06 prot_A0A1G4M7N3 -> 2 ADP | cytoplasm | - | FAP7 [A0A1G4M7N3_LACFM] | -
r_0148No2: adenylate kinase (No2) | pmet_r_0148 + 5.5556e-06 prot_A0A1G4MJL6 -> 2 ADP | cytoplasm | - | ADK1 [A0A1G4MJL6_LACFM] | -
r_0328No1: deoxyadenosine deaminase (No1) | 2'-deoxyadenosine + H+ + H2O + 5.0505e-05 prot_A0A1G4MJV1 -> 2'-deoxyinosine + ammonium | cytoplasm | - | AAH1 [A0A1G4MJV1_LACFM] | -
r_0799No1: nucleoside diphosphate kinase (No1) | ATP + dTDP + 2.0886e-05 prot_A0A1G4MJ57 -> ADP + dTTP | cytoplasm | - | YNK1 [A0A1G4MJ57_LACFM] | -
r_0800No1: nucleoside diphosphate kinase (No1) | ATP + GDP + 1.0522e-06 prot_A0A1G4MJ57 -> ADP + GTP | cytoplasm | - | YNK1 [A0A1G4MJ57_LACFM] | -
r_0811No1: nucleoside-diphosphate kinase (ATP:UDP) (No1) | ATP + UDP + 1.0522e-06 prot_A0A1G4MJ57 -> ADP + UTP | cytoplasm | - | YNK1 [A0A1G4MJ57_LACFM] | -
r_0805: nucleoside triphosphatase | H2O + UTP -> H+ + phosphate + UDP | cytoplasm | 3.6.1.5 | YND1 [A0A1G4MIA2_LACFM] | -
r_0943No1: purine-nucleoside phosphorylase (No1) | nicotinamide ribose + phosphate + 4.9603e-06 prot_A0A1G4M704 + 4.9603e-06 prot_A0A1G4M7T2 + 4.9603e-06 prot_A0A1G4MGL1 -> alpha-D-ribose 1-phosphate(2-) + H+ + nicotinamide | cytoplasm | - | URH1 [A0A1G4MGL1_LACFM] and MEU1 [A0A1G4M704_LACFM] and PNP1 [A0A1G4M7T2_LACFM] | -
r_0962No1: pyruvate kinase (No1) | ADP + H+ + phosphoenolpyruvate + 1.1973e-06 prot_A0A1G4MCB7 -> ATP + pyruvate | cytoplasm | - | PYK2 [A0A1G4MCB7_LACFM] | -
arm_r_0974: ribonucleotide reductase (arm) | ADP + TRX1 -> pmet_r_0974 | cytoplasm | - | RNR1 [A0A1G4MHP5_LACFM] or RNR3 [YIL066C] or RNR2 [A0A1G4M737_LACFM] | -
r_0974No1: ribonucleotide reductase (No1) | pmet_r_0974 + 0.00095785 prot_A0A1G4MHP5 -> dADP + H2O + TRX1 disulphide | cytoplasm | - | RNR1 [A0A1G4MHP5_LACFM] | -
r_0974No2: ribonucleotide reductase (No2) | pmet_r_0974 + 0.00095785 prot_A0A1G4M737 -> dADP + H2O + TRX1 disulphide | cytoplasm | - | RNR2 [A0A1G4M737_LACFM] | -
arm_r_0975: ribonucleotide reductase (arm) | ADP + TRX1 -> pmet_r_0975 | nucleus | - | RNR1 [A0A1G4MHP5_LACFM] or RNR3 [YIL066C] or RNR2 [A0A1G4M737_LACFM] | -
r_0975No1: ribonucleotide reductase (No1) | 0.00095785 prot_A0A1G4MHP5 [cytoplasm] + pmet_r_0975 [nucleus] -> dADP [nucleus] + H2O [nucleus] + TRX1 disulphide [nucleus] | several | - | RNR1 [A0A1G4MHP5_LACFM] | -
r_0975No2: ribonucleotide reductase (No2) | 0.00095785 prot_A0A1G4M737 [cytoplasm] + pmet_r_0975 [nucleus] -> dADP [nucleus] + H2O [nucleus] + TRX1 disulphide [nucleus] | several | - | RNR2 [A0A1G4M737_LACFM] | -
arm_r_0977: ribonucleotide reductase (arm) | CDP + TRX1 -> pmet_r_0977 | nucleus | - | RNR1 [A0A1G4MHP5_LACFM] or RNR3 [YIL066C] or RNR2 [A0A1G4M737_LACFM] | -
r_0977No1: ribonucleotide reductase (No1) | 0.00095785 prot_A0A1G4MHP5 [cytoplasm] + pmet_r_0977 [nucleus] -> dCDP [nucleus] + H2O [nucleus] + TRX1 disulphide [nucleus] | several | - | RNR1 [A0A1G4MHP5_LACFM] | -
r_0977No2: ribonucleotide reductase (No2) | 0.00095785 prot_A0A1G4M737 [cytoplasm] + pmet_r_0977 [nucleus] -> dCDP [nucleus] + H2O [nucleus] + TRX1 disulphide [nucleus] | several | - | RNR2 [A0A1G4M737_LACFM] | -
arm_r_0978: ribonucleotide reductase (arm) | GDP + TRX1 -> pmet_r_0978 | cytoplasm | - | RNR1 [A0A1G4MHP5_LACFM] or RNR3 [YIL066C] or RNR2 [A0A1G4M737_LACFM] | -
r_0978No1: ribonucleotide reductase (No1) | 0.00095785 prot_A0A1G4MHP5 + pmet_r_0978 -> dGDP + H2O + TRX1 disulphide | cytoplasm | - | RNR1 [A0A1G4MHP5_LACFM] | -
r_0330_REV: deoxyguanylate kinase (dGMP:ATP) (reversible) | ADP + dGDP -> ATP + dGMP | cytoplasm | 2.7.4.8 | GUK1 [A0A1G4MFU3_LACFM] | -
r_0330: deoxyguanylate kinase (dGMP:ATP) | ATP + dGMP -> ADP + dGDP | cytoplasm | 2.7.4.8 | GUK1 [A0A1G4MFU3_LACFM] | -
r_0798No1: nucleoside diphosphate kinase (No1) | ATP + dGDP + 1.0522e-06 prot_A0A1G4MJ57 -> ADP + dGTP | cytoplasm | - | YNK1 [A0A1G4MJ57_LACFM] | -
r_0978No2: ribonucleotide reductase (No2) | 0.00095785 prot_A0A1G4M737 + pmet_r_0978 -> dGDP + H2O + TRX1 disulphide | cytoplasm | - | RNR2 [A0A1G4M737_LACFM] | -
arm_r_0979: ribonucleotide reductase (arm) | GDP + TRX1 -> pmet_r_0979 | nucleus | - | RNR1 [A0A1G4MHP5_LACFM] or RNR3 [YIL066C] or RNR2 [A0A1G4M737_LACFM] | -
r_0979No1: ribonucleotide reductase (No1) | 0.00095785 prot_A0A1G4MHP5 [cytoplasm] + pmet_r_0979 [nucleus] -> dGDP [nucleus] + H2O [nucleus] + TRX1 disulphide [nucleus] | several | - | RNR1 [A0A1G4MHP5_LACFM] | -
r_0979No2: ribonucleotide reductase (No2) | 0.00095785 prot_A0A1G4M737 [cytoplasm] + pmet_r_0979 [nucleus] -> dGDP [nucleus] + H2O [nucleus] + TRX1 disulphide [nucleus] | several | - | RNR2 [A0A1G4M737_LACFM] | -
r_1025No1: sulfate adenylyltransferase (No1) | ATP + H+ + sulphate + 1.1384e-05 prot_A0A1G4M6Z8 -> 5'-adenylyl sulfate + diphosphate | cytoplasm | - | MET3 [A0A1G4M6Z8_LACFM] | -
r_0190: allantoinase, reaction | allantoin + H2O -> allantoate + H+ | cytoplasm | 3.5.2.5 | DAL1 [A0A1G4M901_LACFM] | -
r_0190_REV: allantoinase, reaction (reversible) | allantoate + H+ -> allantoin + H2O | cytoplasm | 3.5.2.5 | DAL1 [A0A1G4M901_LACFM] | -
r_0792: nucleoside diphosphatase | CDP + H2O -> CMP + H+ + phosphate | cytoplasm | 3.6.1.5 | YND1 [A0A1G4MIA2_LACFM] | -
r_0793: nucleoside diphosphatase | H2O + IDP -> H+ + IMP + phosphate | cytoplasm | 3.6.1.5 | YND1 [A0A1G4MIA2_LACFM] | -
r_0806: nucleoside triphosphatase | CTP + H2O -> CDP + H+ + phosphate | cytoplasm | 3.6.1.5 | YND1 [A0A1G4MIA2_LACFM] | -
r_0795No1: nucleoside diphosphate kinase (No1) | ATP + CDP + 1.0522e-06 prot_A0A1G4MJ57 -> ADP + CTP | cytoplasm | - | YNK1 [A0A1G4MJ57_LACFM] | -
arm_r_0976: ribonucleotide reductase (arm) | CDP + TRX1 -> pmet_r_0976 | cytoplasm | - | RNR1 [A0A1G4MHP5_LACFM] or RNR3 [YIL066C] or RNR2 [A0A1G4M737_LACFM] | -
r_0976No1: ribonucleotide reductase (No1) | 0.00095785 prot_A0A1G4MHP5 + pmet_r_0976 -> dCDP + H2O + TRX1 disulphide | cytoplasm | - | RNR1 [A0A1G4MHP5_LACFM] | -
r_0797No1: nucleoside diphosphate kinase (No1) | ATP + dCDP + 1.0522e-06 prot_A0A1G4MJ57 -> ADP + dCTP | cytoplasm | - | YNK1 [A0A1G4MJ57_LACFM] | -
r_0976No2: ribonucleotide reductase (No2) | 0.00095785 prot_A0A1G4M737 + pmet_r_0976 -> dCDP + H2O + TRX1 disulphide | cytoplasm | - | RNR2 [A0A1G4M737_LACFM] | -
r_0807: nucleoside triphosphatase | H2O + ITP -> H+ + IDP + phosphate | cytoplasm | 3.6.1.5 | YND1 [A0A1G4MIA2_LACFM] | -
r_0801No1: nucleoside diphosphate kinase (No1) | ATP + IDP + 1.0522e-06 prot_A0A1G4MJ57 -> ADP + ITP | cytoplasm | - | YNK1 [A0A1G4MJ57_LACFM] | -
r_0802No1: nucleoside diphosphate kinase (No1) | ATP + dIDP + 1.0522e-06 prot_A0A1G4MJ57 -> ADP + dITP | cytoplasm | - | YNK1 [A0A1G4MJ57_LACFM] | -
r_0802_REVNo1: nucleoside diphosphate kinase (reversible) (No1) | ADP + dITP + 2.0886e-05 prot_A0A1G4MJ57 -> ATP + dIDP | cytoplasm | - | YNK1 [A0A1G4MJ57_LACFM] | -
r_0803No1: nucleoside diphosphate kinase (No1) | ATP + dUDP + 1.0522e-06 prot_A0A1G4MJ57 -> ADP + dUTP | cytoplasm | - | YNK1 [A0A1G4MJ57_LACFM] | -
r_0803_REVNo1: nucleoside diphosphate kinase (reversible) (No1) | ADP + dUTP + 2.0886e-05 prot_A0A1G4MJ57 -> ATP + dUDP | cytoplasm | - | YNK1 [A0A1G4MJ57_LACFM] | -
r_0888No1: phosphoglucomutase (No1) | D-glucose 6-phosphate + 1.7361 prot_A0A1G4ML24 -> D-glucose 1-phosphate | cytoplasm | - | PGM1 [A0A1G4ML24_LACFM] | -
r_0888_REVNo1: phosphoglucomutase (reversible) (No1) | D-glucose 1-phosphate + 1.7361 prot_A0A1G4ML24 -> D-glucose 6-phosphate | cytoplasm | - | PGM1 [A0A1G4ML24_LACFM] | -
r_0950No1: guanosine phosphorylase (No1) | guanosine [mitochondrion] + phosphate [mitochondrion] + 4.7081e-06 prot_A0A1G4M7T2 [cytoplasm] -> alpha-D-ribose 1-phosphate(2-) [mitochondrion] + guanine [mitochondrion] | several | - | PNP1 [A0A1G4M7T2_LACFM] | -
r_0950_REVNo1: guanosine phosphorylase (reversible) (No1) | alpha-D-ribose 1-phosphate(2-) [mitochondrion] + guanine [mitochondrion] + 1.7581e-06 prot_A0A1G4M7T2 [cytoplasm] -> guanosine [mitochondrion] + phosphate [mitochondrion] | several | - | PNP1 [A0A1G4M7T2_LACFM] | -